# Protein translocation > nucleus > nucleocytoplasmic transport > cargo receptor activities > import karyopherin (IMB1)

Organism: Oryza alta
Source: MapMan bin assignment (PLAZA 5.0)

Genes assigned to this bin (5):
- GWHGAZTO015519
- GWHGAZTO023533
- GWHGAZTO034284
- GWHGAZTO067307
- GWHGAZTO083194

Identifier: 23.5.1.2.2
Parent bin: Protein translocation > nucleus > nucleocytoplasmic transport > cargo receptor activities
